Organism: Lotus japonicus
Source: MapMan bin assignment (MapMan store resource 543)

Component (1):
lotjagi6g1v0008100

Component (1):
lotjagi2g1v0429500

MapMan bin: Photosynthesis > photophosphorylation > cyclic electron flow > PGR5-PGRL1 complex
Identifier: 1.1.6.1
Parent bin: Photosynthesis > photophosphorylation > cyclic electron flow
Child terms with annotated genes: Photosynthesis > photophosphorylation > cyclic electron flow > PGR5-PGRL1 complex > component PGR5 (1); Photosynthesis > photophosphorylation > cyclic electron flow > PGR5-PGRL1 complex > component PGRL1 (1)
